Tetrahydrofolate biosynthesis in Galbibacter marinus

Class: Cofactor biosynthesis. Proteins placed by automatic annotation (unreviewed entries).

Sub-pathway: 2-amino-4-hydroxy-6-hydroxymethyl-7,8-dihydropteridine diphosphate from 7,8-dihydroneopterin triphosphate
Step 3 of 4: dihydroneopterin aldolase (EC 4.1.2.25). Genes: I215_01095 (K2QPB4)
  7,8-dihydroneopterin = 6-hydroxymethyl-7,8-dihydropterin + glycolaldehyde [RHEA:10540]

Sub-pathway: 5,6,7,8-tetrahydrofolate from 7,8-dihydrofolate
Step 1 of 1: dihydrofolate reductase (EC 1.5.1.3). Genes: I215_04795 (K2Q4U3)
  (6S)-5,6,7,8-tetrahydrofolate + NADP(+) = 7,8-dihydrofolate + NADPH + H(+) [RHEA:15009]

Not placed at a step:
Other members. Genes: I215_11629 (K2QIR5)
